Pathway: Arginine and proline metabolism - Aminobacterium sp. MB27-C1
KEGG pathway amiz00330
Organism: Aminobacterium sp. MB27-C1 (Prokaryotes > Bacteria > Synergistota > Aminobacterium)
Projected from a reference pathway through KEGG orthologs, so not all of it need apply to this organism.
Class: Metabolism > Amino acid metabolism

## Proline biosynthesis, glutamate => proline (module M00015, complete in this genome)
1) L-Glutamate => L-Glutamyl 5-phosphate. ATP + L-Glutamate <=> ADP + L-Glutamyl 5-phosphate (R00239, EC 2.7.2.11). Catalysed by glutamate 5-kinase: proB (RBH88_09685).
2) L-Glutamyl 5-phosphate => L-Glutamate 5-semialdehyde. L-Glutamate 5-semialdehyde + Orthophosphate + NADP+ <=> L-Glutamyl 5-phosphate + NADPH + H+ (R03313, EC 1.2.1.41). Catalysed by glutamate-5-semialdehyde dehydrogenase: RBH88_09680.
3) L-Glutamate 5-semialdehyde <=> (S)-1-Pyrroline-5-carboxylate. L-Glutamate 5-semialdehyde <=> (S)-1-Pyrroline-5-carboxylate + H2O (R03314). Non-enzymatic.
4) (S)-1-Pyrroline-5-carboxylate <=> L-Proline. L-Proline + NADP+ <=> (S)-1-Pyrroline-5-carboxylate + NADPH + H+ (R01251, EC 1.5.1.2). Catalysed by pyrroline-5-carboxylate reductase: RBH88_00595, proC (RBH88_06215).

## Polyamine biosynthesis, arginine => agmatine => putrescine => spermidine (module M00133, partly present)
1) L-Arginine => Agmatine. Reaction R00566. No gene is listed for this step.
2) Agmatine => Putrescine. Agmatine + H2O <=> Putrescine + Urea (R01157, EC 3.5.3.11). Catalysed by agmatinase: speB (RBH88_05500).
3) New starting compound: S-Adenosyl-L-methionine => S-Adenosylmethioninamine. S-Adenosyl-L-methionine + H+ <=> S-Adenosylmethioninamine + CO2 (R00178, EC 4.1.1.50). Catalysed by S-adenosylmethionine decarboxylase: speD (RBH88_07475).
4) S-Adenosylmethioninamine + Putrescine => Spermidine. S-Adenosylmethioninamine + Putrescine <=> 5'-Methylthioadenosine + Spermidine (R01920, EC 2.5.1.16). Catalysed by spermidine synthase: speE (RBH88_08890).

## Further reactions
  (S)-1-Pyrroline-5-carboxylate <=> L-Proline. L-Proline + NAD+ <=> (S)-1-Pyrroline-5-carboxylate + NADH + H+ (R01248, EC 1.5.1.2). Catalysed by pyrroline-5-carboxylate reductase: RBH88_00595, proC.
  L-Ornithine => Putrescine. L-Ornithine <=> Putrescine + CO2 (R00670, EC 4.1.1.17). Catalysed by ornithine decarboxylase: RBH88_08885.
  4-Guanidinobutanamide => 4-Guanidinobutanoate. 4-Guanidinobutanamide + H2O <=> 4-Guanidinobutanoate + Ammonia (R03180, EC 3.5.1.4). Catalysed by amidase: RBH88_00980.
  Creatinine <=> Creatine. Creatinine + H2O <=> Creatine (R01884, EC 3.5.2.10). Catalysed by creatinine amidohydrolase: RBH88_10880.
  L-1-Pyrroline-3-hydroxy-5-carboxylate => Hydroxyproline. Hydroxyproline + NAD+ <=> L-1-Pyrroline-3-hydroxy-5-carboxylate + NADH + H+ (R03291, EC 1.5.1.2). Catalysed by pyrroline-5-carboxylate reductase: RBH88_00595, proC.
  L-1-Pyrroline-3-hydroxy-5-carboxylate => Hydroxyproline. Hydroxyproline + NADP+ <=> L-1-Pyrroline-3-hydroxy-5-carboxylate + NADPH + H+ (R03293, EC 1.5.1.2). Catalysed by pyrroline-5-carboxylate reductase: RBH88_00595, proC.
  L-erythro-4-Hydroxyglutamate => (4R)-4-Hydroxy-2-oxoglutarate. L-erythro-4-Hydroxyglutamate + 2-Oxoglutarate <=> (4R)-4-Hydroxy-2-oxoglutarate + L-Glutamate (R05052, EC 2.6.1.1). Catalysed by aspartate aminotransferase: RBH88_04455, RBH88_07840, RBH88_08740.

## Other genes on the map
  RBH88_10075: ornithine cyclodeaminase [K28013; EC 4.3.1.12]

## Compounds on the reference map, across all species
Peptide; S-Adenosyl-L-methionine; Pyruvate; L-Glutamate; Glyoxylate; L-Arginine; L-Ornithine; Urea; Putrescine; L-Proline; Agmatine; Sarcosine; p-Coumaroyl-CoA; Creatine; Spermidine; 4-Aminobutanoate; Feruloyl-CoA; 5-Aminopentanoate; N-Carbamoylputrescine; L-Aspartate 4-semialdehyde; Nitric oxide; 4-Aminobutyraldehyde; Guanidinoacetate; Spermine; D-Proline; Creatinine; Homocarnosine; 1,3-Diaminopropane; 4-Guanidinobutanoate; N-Carbamoylsarcosine; 5-Amino-2-oxopentanoic acid; S-Adenosylmethioninamine; Hydroxyproline; L-Glutamate 5-semialdehyde; N-Acetyl-L-glutamate 5-semialdehyde; Nopaline; Phosphocreatine; N-Methylhydantoin; 4-Guanidinobutanal; N-Acetylputrescine; 4-Acetamidobutanoate; 4-Guanidinobutanamide; Phosphoguanidinoacetate; L-Glutamyl 5-phosphate; N2-Succinyl-L-arginine; Norspermidine; N2-Succinyl-L-ornithine; 1-Pyrroline-2-carboxylate; 5-Guanidino-2-oxopentanoate; (S)-1-Pyrroline-5-carboxylate; Octopine; L-1-Pyrroline-3-hydroxy-5-carboxylate; trans-3-Hydroxy-L-proline; N-Succinyl-L-glutamate; N-Succinyl-L-glutamate 5-semialdehyde; N(omega)-Hydroxyarginine; N4-Acetylaminobutanal; L-4-Hydroxyglutamate semialdehyde; L-Arginine phosphate; (4R)-4-Hydroxy-2-oxoglutarate; L-erythro-4-Hydroxyglutamate; Feruloylputrescine; gamma-L-Glutamylputrescine; gamma-Glutamyl-gamma-aminobutyraldehyde; 4-(L-gamma-Glutamylamino)butanoate; Carboxyspermidine; Carboxynorspermidine; p-Coumaroylputrescine; cis-3-Hydroxy-L-proline; N1-(3-Aminopropyl)agmatine; N1-[(S)-3-amino-3-carboxypropyl]agmatine

## Modules complete in this genome
  Proline biosynthesis, glutamate => proline (M00015)

## Related pathways
  Citrate cycle (TCA cycle); Arginine biosynthesis; Alanine, aspartate and glutamate metabolism; Glycine, serine and threonine metabolism; Cysteine and methionine metabolism; Lysine degradation; beta-Alanine metabolism; D-Amino acid metabolism; Glutathione metabolism; Glyoxylate and dicarboxylate metabolism; Butanoate metabolism; Pantothenate and CoA biosynthesis
